# Monoterpenoid biosynthesis - Daucus carota (carrot)
KEGG pathway dcr00902
Organism: Daucus carota (carrot) (Eukaryotes > Plants > Eudicots > Parsley family)
Derived from the reference map by orthology, which does not show that the pathway is active here.
Class: Metabolism > Metabolism of terpenoids and polyketides

[Reactions]
  (6E)-8-Hydroxygeraniol => (6E)-8-Oxogeranial. (6E)-8-Hydroxygeraniol + 2 NADP+ <=> (6E)-8-Oxogeranial + 2 NADPH + 2 H+ (R08499, EC 1.1.1.324). Catalysed by 8-hydroxygeraniol dehydrogenase: 108194533, 108198616, 108202765, 108211204.
  (-)-Menthone => (+)-Neomenthol. (+)-Neomenthol + NADP+ <=> (-)-Menthone + NADPH + H+ (R02548, EC 1.1.1.208). Catalysed by (+)-neomenthol dehydrogenase: 108192441, 108193165, 108194501, 108204607, 108204680, 108205518, 108205520, 108207616, 108208117, 108209698, 108217820.
